Organism: Buceros rhinoceros silvestris. Proteins placed by automatic annotation (unreviewed entries).

Member: phosphatidylinositol N-acetylglucosaminyltransferase (EC 2.4.1.198). Genes: N320_04316 (A0A091GV55)
  a 1,2-diacyl-sn-glycero-3-phospho-(1D-myo-inositol) + UDP-N-acetyl-alpha-D-glucosamine = a 6-(N-acetyl-alpha-D-glucosaminyl)-1-(1,2-diacyl-sn-glycero-3-phospho)-1D-myo-inositol + UDP + H(+) [RHEA:14789]
Other members. Genes: N320_03791 (A0A091GRI2), N320_09216 (A0A091GX05), N320_00526 (A0A091H870), N320_10107 (A0A091H8F2), N320_01356 (A0A091HAS8), N320_10438 (A0A091HD28), N320_07788 (A0A091HDE2), N320_02627 (A0A091HDI0), N320_03956 (A0A091HNE3), N320_10132 (A0A091HYV4)

Pathway: glycosylphosphatidylinositol-anchor biosynthesis (glycolipid biosynthesis) in Buceros rhinoceros silvestris.
